Cell cycle organisation > DNA replication
Sequoiadendron giganteum, MapMan bin assignment (PLAZA 5.0)

Identifier: 13.2
Parent bin: Cell cycle organisation
Child terms with annotated genes: Cell cycle organisation > DNA replication > preinitiation (24); Cell cycle organisation > DNA replication > initiation (7); Cell cycle organisation > DNA replication > elongation (38); Cell cycle organisation > DNA replication > maturation (6); Cell cycle organisation > DNA replication > telomere replication (19); Cell cycle organisation > DNA replication > endoreduplication (3)

Cell cycle organisation > DNA replication > preinitiation (24):
SEGI_02229 SEGI_02658 SEGI_03119 SEGI_07118 SEGI_09090 SEGI_10251 SEGI_11719 SEGI_18737 SEGI_19414 SEGI_20204 SEGI_21568 SEGI_22115 SEGI_24709 SEGI_25247 SEGI_26759 SEGI_27913 SEGI_29284 SEGI_29357 SEGI_30867 SEGI_31855 SEGI_36860 SEGI_38270 SEGI_39107 SEGI_39455

Cell cycle organisation > DNA replication > initiation (7):
SEGI_00745, SEGI_05999, SEGI_13565, SEGI_16098, SEGI_27675, SEGI_37013, SEGI_38340

Cell cycle organisation > DNA replication > elongation (38):
SEGI_00714, SEGI_01057, SEGI_02581, SEGI_05683, SEGI_08095, SEGI_11240, SEGI_11933, SEGI_13177, SEGI_13348, SEGI_14966, SEGI_15215, SEGI_16764, SEGI_17936, SEGI_19501, SEGI_19719, SEGI_20967, SEGI_21985, SEGI_23554, SEGI_25528, SEGI_25790, SEGI_26459, SEGI_26591, SEGI_27416, SEGI_29171, SEGI_29210,
SEGI_30504, SEGI_31079, SEGI_31313, SEGI_32267, SEGI_32406, SEGI_33622, SEGI_35352, SEGI_35741, SEGI_35904, SEGI_39608, SEGI_39908, SEGI_39914, SEGI_40064

Cell cycle organisation > DNA replication > maturation (6):
SEGI_21231, SEGI_26005, SEGI_17973, SEGI_35572, SEGI_12354, SEGI_04112

Cell cycle organisation > DNA replication > telomere replication (19):
SEGI_22370, SEGI_00484, SEGI_31108, SEGI_31096, SEGI_03843, SEGI_01955, SEGI_30968, SEGI_32823, SEGI_35767, SEGI_19792, SEGI_21621, SEGI_22642, SEGI_17132, SEGI_09183, SEGI_30633, SEGI_32999, SEGI_33776, SEGI_28626, SEGI_08955

Cell cycle organisation > DNA replication > endoreduplication (3):
SEGI_32015, SEGI_09198, SEGI_39045
